5-phospho-alpha-D-ribose 1-diphosphate biosynthesis in Brugia malayi

Class: Metabolic intermediate biosynthesis. Proteins placed by automatic annotation (unreviewed entries).

Other members. Genes: Bm18194 (A0A4E9F0R5)
